Organism: Massilia cavernae. Proteins placed by automatic annotation (unreviewed entries).

Sub-pathway: 5-phospho-alpha-D-ribose 1-diphosphate from D-ribose 5-phosphate (route I)
Step 1 of 1: ribose-phosphate diphosphokinase (EC 2.7.6.1). Genes: prs (D3872_16490, A0A418XQV3)
  D-ribose 5-phosphate + ATP = 5-phospho-alpha-D-ribose 1-diphosphate + AMP + H(+) [RHEA:15609]

Not placed at a step:
Member: phosphopentomutase (EC 5.4.2.7). Genes: deoB (D3872_22110, A0A418XAU1)
  alpha-D-ribose 1-phosphate = D-ribose 5-phosphate [RHEA:18793]
  2-deoxy-alpha-D-ribose 1-phosphate = 2-deoxy-D-ribose 5-phosphate [RHEA:27658]

Pathway: 5-phospho-alpha-D-ribose 1-diphosphate biosynthesis (metabolic intermediate biosynthesis) in Massilia cavernae.
